Organism: Thiohalobacter thiocyanaticus. Proteins placed by automatic annotation (unreviewed entries).

Sub-pathway: GDP-L-fucose from GDP-alpha-D-mannose
Step 2 of 2: GDP-L-fucose synthase (EC 1.1.1.271). Genes: fcl (FOKN1_0592, A0A1Z4VP44), fcl (D6C00_06520, A0A426QIQ1)
  GDP-beta-L-fucose + NADP(+) = GDP-4-dehydro-alpha-D-rhamnose + NADPH + H(+) [RHEA:18885]

Pathway: GDP-L-fucose biosynthesis via de novo pathway (nucleotide-sugar biosynthesis) in Thiohalobacter thiocyanaticus.
